XMP biosynthesis via de novo pathway in Pseudomonas helleri

Class: Purine metabolism. Proteins placed by automatic annotation (unreviewed entries).

Sub-pathway: XMP from IMP
Step 1 of 1: IMP dehydrogenase (EC 1.1.1.205). Genes: guaB (GHO30_15960, A0A0J6IEP8)
  IMP + NAD(+) + H2O = XMP + NADH + H(+) [RHEA:11708]
